AGORA2 Bifidobacterium adolescentis ERR2230053: Pentose phosphate pathway
Organism: Bifidobacterium adolescentis ERR2230053
19 reactions and 31 genes.

reaction | equation | compartment | EC | gene rule | PMID
Deoxyribokinase | ATP + 2-deoxy-D-ribose => 2-deoxy-D-ribose 5-phosphate(2-) + ADP + H+ | cytosol | 2.7.1.15 | ERR2230053.contigs.RAST.CDS.561 or ERR2230053.contigs.RAST.CDS.1552 or ERR2230053.contigs.RAST.CDS.1996 | -
Sedoheptulose 1,7-bisphosphate D-glyceraldehyde-3-phosphate-lyase | Sedoheptulose 1,7-bisphosphate <=> Dihydroxyacetone phosphate + D-Erythrose 4-phosphate | cytosol | 4.1.2.13 | ERR2230053.contigs.RAST.CDS.93 or ERR2230053.contigs.RAST.CDS.870 or ERR2230053.contigs.RAST.CDS.3411 | -
Transaldolase | Glyceraldehyde 3-phosphate + Sedoheptulose 7-phosphate <=> D-Erythrose 4-phosphate + D-Fructose 6-phosphate | cytosol | 2.2.1.2 | ERR2230053.contigs.RAST.CDS.2285 | -
Transketolase | D-Erythrose 4-phosphate + D-xylulose 5-phosphate(2-) <=> D-Fructose 6-phosphate + Glyceraldehyde 3-phosphate | cytosol | 2.2.1.1 | ERR2230053.contigs.RAST.CDS.2284 or ERR2230053.contigs.RAST.CDS.1172 | -
Transketolase | alpha-D-Ribose 5-phosphate + D-xylulose 5-phosphate(2-) <=> Glyceraldehyde 3-phosphate + Sedoheptulose 7-phosphate | cytosol | 2.2.1.1 | ERR2230053.contigs.RAST.CDS.2284 or ERR2230053.contigs.RAST.CDS.1172 | -
beta-D-Glucose-6-phosphateNADP+ 1-oxoreductase | beta-D-glucose 6-phosphate + NADP+ <=> 6-phospho-D-glucono-1,5-lactone + H+ + NADPH | cytosol | 1.1.1.49 | ERR2230053.contigs.RAST.CDS.726 or ERR2230053.contigs.RAST.CDS.2073 | -
6-Phosphogluconolactonase | 6-phospho-D-glucono-1,5-lactone + H2O => 6-Phospho-D-gluconate + H+ | cytosol | 3.1.1.31 | ERR2230053.contigs.RAST.CDS.728 or ERR2230053.contigs.RAST.CDS.2071 | -
Phosphogluconate Dehydrogenase | 6-Phospho-D-gluconate + NADP+ => CO2 + NADPH + D-ribulose 5-phosphate(2-) | cytosol | 1.1.1.351, 1.1.1.44 | ERR2230053.contigs.RAST.CDS.3259 or ERR2230053.contigs.RAST.CDS.2070 or ERR2230053.contigs.RAST.CDS.729 | -
Ribulose 5-Phosphate 3-Epimerase | D-ribulose 5-phosphate(2-) <=> D-xylulose 5-phosphate(2-) | cytosol | 5.1.3.1 | ERR2230053.contigs.RAST.CDS.1689 or ERR2230053.contigs.RAST.CDS.2243 | -
D-Xylulose 5-phosphate D-glyceraldehyde-3-phosphate-lyase | phosphate + D-xylulose 5-phosphate(2-) => Acetyl phosphate + Glyceraldehyde 3-phosphate + H2O | cytosol | 4.1.2.22 | ERR2230053.contigs.RAST.CDS.2132 | -
Ribose-5-Phosphate Isomerase | alpha-D-Ribose 5-phosphate <=> D-ribulose 5-phosphate(2-) | cytosol | 5.3.1.6 | ERR2230053.contigs.RAST.CDS.1560 or ERR2230053.contigs.RAST.CDS.3091 | -
phosphogluconate dehydrogenase, NAD-dependent | 6-Phospho-D-gluconate + NAD+ => CO2 + NADH + D-ribulose 5-phosphate(2-) | cytosol | - | ERR2230053.contigs.RAST.CDS.2070 or ERR2230053.contigs.RAST.CDS.729 or ERR2230053.contigs.RAST.CDS.3259 | -
glucose 6-phosphate dehydrogenase | D-Glucose 6-phosphate + NADP+ => 6-phospho-D-glucono-1,5-lactone + H+ + NADPH | cytosol | - | ERR2230053.contigs.RAST.CDS.726 or ERR2230053.contigs.RAST.CDS.2073 | -
gluconokinase | ATP + D-gluconate => 6-Phospho-D-gluconate + ADP + H+ | cytosol | 2.7.1.12 | ERR2230053.contigs.RAST.CDS.3257 or ERR2230053.contigs.RAST.CDS.1242 | -
Ribokinase | ATP + D-ribose => ADP + H+ + alpha-D-Ribose 5-phosphate | cytosol | 2.7.1.15 | ERR2230053.contigs.RAST.CDS.561 or ERR2230053.contigs.RAST.CDS.1996 or ERR2230053.contigs.RAST.CDS.1552 | -
Phosphoribosylpyrophosphate Synthetase | ATP + alpha-D-Ribose 5-phosphate <=> AMP + H+ + 5-Phospho-alpha-D-ribose 1-diphosphate | cytosol | 2.7.6.1 | ERR2230053.contigs.RAST.CDS.2354 or ERR2230053.contigs.RAST.CDS.491 or ERR2230053.contigs.RAST.CDS.164 or ERR2230053.contigs.RAST.CDS.1995 | -
D-Ribulokinase | ATP + D-ribulose => ADP + H+ + D-ribulose 5-phosphate(2-) | cytosol | 2.7.1.47 | ERR2230053.contigs.RAST.CDS.407 or ERR2230053.contigs.RAST.CDS.1929 | -
L-ribulokinase (L-ribulose) | ATP + L-Ribulose => ADP + H+ + L-Ribulose 5-phosphate | cytosol | 2.7.1.16 | ERR2230053.contigs.RAST.CDS.1929 or ERR2230053.contigs.RAST.CDS.407 | -
Xylulokinase | ATP + D-xylulose => ADP + H+ + D-xylulose 5-phosphate(2-) | cytosol | 2.7.1.17 | ERR2230053.contigs.RAST.CDS.3024 or ERR2230053.contigs.RAST.CDS.601 | -

Genes: ERR2230053.contigs.RAST.CDS.561, ERR2230053.contigs.RAST.CDS.1552, ERR2230053.contigs.RAST.CDS.1996, ERR2230053.contigs.RAST.CDS.93, ERR2230053.contigs.RAST.CDS.870, ERR2230053.contigs.RAST.CDS.3411, ERR2230053.contigs.RAST.CDS.726, ERR2230053.contigs.RAST.CDS.2073, ERR2230053.contigs.RAST.CDS.3259, ERR2230053.contigs.RAST.CDS.2070, ERR2230053.contigs.RAST.CDS.729, ERR2230053.contigs.RAST.CDS.3257, ERR2230053.contigs.RAST.CDS.1242, ERR2230053.contigs.RAST.CDS.728, ERR2230053.contigs.RAST.CDS.2071, ERR2230053.contigs.RAST.CDS.2354, ERR2230053.contigs.RAST.CDS.491, ERR2230053.contigs.RAST.CDS.164, ERR2230053.contigs.RAST.CDS.1995, ERR2230053.contigs.RAST.CDS.407, ERR2230053.contigs.RAST.CDS.1929, ERR2230053.contigs.RAST.CDS.1689, ERR2230053.contigs.RAST.CDS.2243, ERR2230053.contigs.RAST.CDS.1560, ERR2230053.contigs.RAST.CDS.3091, ERR2230053.contigs.RAST.CDS.2285, ERR2230053.contigs.RAST.CDS.2284, ERR2230053.contigs.RAST.CDS.1172, ERR2230053.contigs.RAST.CDS.2132, ERR2230053.contigs.RAST.CDS.3024, ERR2230053.contigs.RAST.CDS.601